Peptidoglycan biosynthesis in Candidatus Thiodictyon syntrophicum

Class: Cell wall biogenesis. Proteins placed by automatic annotation (unreviewed entries).

Member: D-alanine--D-alanine ligase (EC 6.3.2.4). Genes: ddl (THSYN_03530, A0A2K8U3G6)
  2 D-alanine + ATP = D-alanyl-D-alanine + ADP + phosphate + H(+) [RHEA:11224]
Member: UDP-N-acetylmuramate dehydrogenase (EC 1.3.1.98). Genes: murB (THSYN_03525, A0A2K8U3G1)
  UDP-N-acetyl-alpha-D-muramate + NADP(+) = UDP-N-acetyl-3-O-(1-carboxyvinyl)-alpha-D-glucosamine + NADPH + H(+) [RHEA:12248]
Member: glutamate racemase (EC 5.1.1.3). Genes: murI (THSYN_21805, A0A2K8UCJ0)
  L-glutamate = D-glutamate [RHEA:12813]
Member: UDP-N-acetylmuramoyl-L-alanine--D-glutamate ligase (EC 6.3.2.9). Genes: murD (THSYN_03505, A0A2K8U3F9)
  UDP-N-acetyl-alpha-D-muramoyl-L-alanine + D-glutamate + ATP = UDP-N-acetyl-alpha-D-muramoyl-L-alanyl-D-glutamate + ADP + phosphate + H(+) [RHEA:16429]
Member: UDP-N-acetylglucosamine 1-carboxyvinyltransferase (EC 2.5.1.7). Genes: murA (THSYN_02100, A0A2K8U2R0)
  phosphoenolpyruvate + UDP-N-acetyl-alpha-D-glucosamine = UDP-N-acetyl-3-O-(1-carboxyvinyl)-alpha-D-glucosamine + phosphate [RHEA:18681]
Member: UDP-N-acetylmuramate--L-alanine ligase (EC 6.3.2.8). Genes: murC (THSYN_03520, A0A2K8U4Z8)
  UDP-N-acetyl-alpha-D-muramate + L-alanine + ATP = UDP-N-acetyl-alpha-D-muramoyl-L-alanine + ADP + phosphate + H(+) [RHEA:23372]
Member: peptidoglycan glycosyltransferase (EC 2.4.99.28). Genes: ftsW (THSYN_03510, A0A2K8U3Z2), mtgA (THSYN_02175, A0A2K8U4B1), THSYN_08265 (A0A2K8U5T5), THSYN_22335 (A0A2K8UCV7), mrdB (THSYN_23300, A0A2K8UDB5), THSYN_27645 (A0A2K8UFJ6), THSYN_12995 (A0A2K8UGU8)
  [GlcNAc-(1->4)-Mur2Ac(oyl-L-Ala-gamma-D-Glu-L-Lys-D-Ala-D-Ala)](n)-di-trans,octa-cis-undecaprenyl diphosphate + beta-D-GlcNAc-(1->4)-Mur2Ac(oyl-L-Ala-gamma-D-Glu-L-Lys-D-Ala-D-Ala)-di-trans,octa-cis-undecaprenyl diphosphate = [GlcNAc-(1->4)-Mur2Ac(oyl-L-Ala-gamma-D-Glu-L-Lys-D-Ala-D-Ala)](n+1)-di-trans,octa-cis-undecaprenyl diphosphate + di-trans,octa-cis-undecaprenyl diphosphate + H(+) [RHEA:23708]
Member: UDP-N-acetylmuramoyl-tripeptide--D-alanyl-D-alanine ligase (EC 6.3.2.10). Genes: murF (THSYN_03495, A0A2K8U3F0)
  D-alanyl-D-alanine + UDP-N-acetyl-alpha-D-muramoyl-L-alanyl-gamma-D-glutamyl-meso-2,6-diaminopimelate + ATP = UDP-N-acetyl-alpha-D-muramoyl-L-alanyl-gamma-D-glutamyl-meso-2,6-diaminopimeloyl-D-alanyl-D-alanine + ADP + phosphate + H(+) [RHEA:28374]
Member: phospho-N-acetylmuramoyl-pentapeptide-transferase (EC 2.7.8.13). Genes: mraY (THSYN_03500, A0A2K8U3K0)
  UDP-N-acetyl-alpha-D-muramoyl-L-alanyl-gamma-D-glutamyl-meso-2,6-diaminopimeloyl-D-alanyl-D-alanine + di-trans,octa-cis-undecaprenyl phosphate = di-trans,octa-cis-undecaprenyl diphospho-N-acetyl-alpha-D-muramoyl-L-alanyl-D-glutamyl-meso-2,6-diaminopimeloyl-D-alanyl-D-alanine + UMP [RHEA:28386]
Member: undecaprenyldiphospho-muramoylpentapeptide beta-N-acetylglucosaminyltransferase (EC 2.4.1.227). Genes: murG (THSYN_03515, A0A2K8U3G5)
  di-trans,octa-cis-undecaprenyl diphospho-N-acetyl-alpha-D-muramoyl-L-alanyl-D-glutamyl-meso-2,6-diaminopimeloyl-D-alanyl-D-alanine + UDP-N-acetyl-alpha-D-glucosamine = di-trans,octa-cis-undecaprenyl diphospho-[N-acetyl-alpha-D-glucosaminyl-(1->4)]-N-acetyl-alpha-D-muramoyl-L-alanyl-D-glutamyl-meso-2,6-diaminopimeloyl-D-alanyl-D-alanine + UDP + H(+) [RHEA:31227]
Other members. Genes: THSYN_03755 (A0A2K8U3J7), ftsI (THSYN_03490, A0A2K8U3K5), THSYN_07040 (A0A2K8U565), THSYN_09560 (A0A2K8U6G6), THSYN_11690 (A0A2K8U7I4), THSYN_17075 (A0A2K8UA82), THSYN_20350 (A0A2K8UBV0), mrdA (THSYN_23305, A0A2K8UDB6), murJ (THSYN_20925, A0A2K8UDJ4), THSYN_23290 (A0A2K8UEQ8), THSYN_26820 (A0A2K8UFC0), THSYN_27745 (A0A2K8UFM6), THSYN_17300 (A0A2K8UI61)
